# C5-Branched dibasic acid metabolism - Corynebacterium camporealensis
KEGG pathway ccj00660
Organism: Corynebacterium camporealensis (Prokaryotes > Bacteria > Actinomycetota > Corynebacterium)
Derived from the reference map by orthology, which does not show that the pathway is active here.
Class: Metabolism > Carbohydrate metabolism

## Isoleucine biosynthesis, pyruvate => 2-oxobutanoate (module M00535, partly present)
Step 1: Pyruvate => (R)-2-Methylmalate. Reaction R07399. No gene is listed for this step.
Step 2: (R)-2-Methylmalate <=> 2-Methylmaleate. (R)-2-Methylmalate <=> 2-Methylmaleate + H2O (R03896, EC 4.2.1.35). Catalysed by 3-isopropylmalate/(R)-2-methylmalate dehydratase large subunit: leuC (UL81_05385); 3-isopropylmalate/(R)-2-methylmalate dehydratase small subunit: leuD (UL81_05390).
Step 3: 2-Methylmaleate <=> D-erythro-3-Methylmalate. 2-Methylmaleate + H2O <=> D-erythro-3-Methylmalate (R03898, EC 4.2.1.35). Catalysed by 3-isopropylmalate/(R)-2-methylmalate dehydratase large subunit: leuC; 3-isopropylmalate/(R)-2-methylmalate dehydratase small subunit: leuD.
Step 4: D-erythro-3-Methylmalate <=> 2-Oxobutanoate. 2-Oxobutanoate + CO2 + NADH + H+ <=> D-erythro-3-Methylmalate + NAD+ (R00994, EC 1.1.1.85). Catalysed by 3-isopropylmalate dehydrogenase: leuB (UL81_05305).

## Further reactions
Pyruvate => (S)-2-Acetolactate. (S)-2-Acetolactate + CO2 <=> 2 Pyruvate (R00226, EC 2.2.1.6). Catalysed by acetolactate synthase I/II/III large subunit: ilvB (UL81_05240); acetolactate synthase I/III small subunit: ilvH (UL81_05245).
